# RNA processing > pre-mRNA splicing > spliceosome assembly and disassembly > RNA helicase activities

Organism: Capsicum annuum
Source: MapMan bin assignment (PLAZA 5.0)

RNA processing > pre-mRNA splicing > spliceosome assembly and disassembly > RNA helicase activities > RNA helicase (Sub2) (2):
- CAN.G432.2
- CAN.G287.9

RNA processing > pre-mRNA splicing > spliceosome assembly and disassembly > RNA helicase activities > RNA helicase (Prp5) (1):
- CAN.G484.129

RNA processing > pre-mRNA splicing > spliceosome assembly and disassembly > RNA helicase activities > RNA helicase (Prp28) (2):
CAN.G1681.13, CAN.G1525.4

RNA processing > pre-mRNA splicing > spliceosome assembly and disassembly > RNA helicase activities > RNA helicase (Brr2) (4):
- CAN.G1095.6
- CAN.G587.44
- CAN.G587.45
- CAN.G993.34

RNA processing > pre-mRNA splicing > spliceosome assembly and disassembly > RNA helicase activities > RNA helicase (Prp2) (2):
CAN.G321.46, CAN.G479.25

RNA processing > pre-mRNA splicing > spliceosome assembly and disassembly > RNA helicase activities > RNA helicase (Prp16) (1):
- CAN.G959.46

RNA processing > pre-mRNA splicing > spliceosome assembly and disassembly > RNA helicase activities > RNA helicase (Prp22) (1):
- CAN.G900.42

Identifier: 16.2.7.1
Parent bin: RNA processing > pre-mRNA splicing > spliceosome assembly and disassembly
Child terms with annotated genes: RNA processing > pre-mRNA splicing > spliceosome assembly and disassembly > RNA helicase activities > RNA helicase (Sub2) (2); RNA processing > pre-mRNA splicing > spliceosome assembly and disassembly > RNA helicase activities > RNA helicase (Prp5) (1); RNA processing > pre-mRNA splicing > spliceosome assembly and disassembly > RNA helicase activities > RNA helicase (Prp28) (2); RNA processing > pre-mRNA splicing > spliceosome assembly and disassembly > RNA helicase activities > RNA helicase (Brr2) (4); RNA processing > pre-mRNA splicing > spliceosome assembly and disassembly > RNA helicase activities > RNA helicase (Prp2) (2); RNA processing > pre-mRNA splicing > spliceosome assembly and disassembly > RNA helicase activities > RNA helicase (Prp16) (1); RNA processing > pre-mRNA splicing > spliceosome assembly and disassembly > RNA helicase activities > RNA helicase (Prp22) (1)
